Protein modification > glycosylation > N-linked glycosylation > dolichol-phosphate-linked oligosaccharide precursor assembly > alpha-1,6 mannosyltransferase (ALG12)
Glycine max, MapMan bin assignment (MapMan store resource 533)

Identifier: 18.1.1.4.6
Parent bin: Protein modification > glycosylation > N-linked glycosylation > dolichol-phosphate-linked oligosaccharide precursor assembly

Genes assigned to this bin (2):
- LOC100776070 (dol-P-Man:Man(7)GlcNAc(2)-PP-Dol alpha-1,6-mannosyltransferase)
- LOC100786127 (dol-P-Man:Man(7)GlcNAc(2)-PP-Dol alpha-1,6-mannosyltransferase)
